AMP biosynthesis via salvage pathway in Coprothermobacter proteolyticus DSM 5265

Class: Purine metabolism. Proteins placed by automatic annotation (unreviewed entries).

Sub-pathway: AMP from ADP
Step 1 of 1: adenylate kinase (EC 2.7.4.3). Genes: adk (COPRO5265_0992, B5Y967)
  AMP + ATP = 2 ADP [RHEA:12973]
